EMBL GEMs Sulfitobacter donghicola DSW 25 KCTC 12864 JCM 14565: Central Metabolism
Organism: Sulfitobacter donghicola DSW 25 KCTC 12864 JCM 14565
4 reactions and 5 genes.
The model file names no subsystems; reactions are grouped by the subsystem or pathway that their identifiers have in BiGG, VMH, KEGG or MetaCyc, so a group may be only a fragment of its pathway.

- FAD + Glycerol 3-phosphate → Dihydroxyacetone phosphate + FADH2 in the cytosol. Glycerol-3-phosphate dehydrogenase (FAD) (EC 1.1.99.5), encoded by WP_025058646.1.
- H+ + NADPH + Succinic semialdehyde ⇌ Gamma-hydroxybutyrate + NADP+ in the cytosol. Gamma-hydroxybutyrate dehydrogenase (NADPH) (EC 1.1.1.-, 1.1.1.), encoded by WP_025058224.1.
- Acetoacetate + Succinyl-CoA → Acetoacetyl-CoA + Succinate in the cytosol. 3-oxoacid CoA-transferase (Succinyl-CoA: acetoacetate) (EC 2.8.3.5), encoded by WP_025059917.1 or WP_025059918.1 or (WP_025059917.1 and WP_025059918.1).
- ATP + Phosphate + Pyruvate → AMP + H+ + Phosphoenolpyruvate + Diphosphate in the cytosol. Pyruvate,phosphate dikinase. (EC 2.7.9.1), encoded by WP_025058020.1.